Responses to stimuli: abiotic stimuli and stresses

Organism: Arabidopsis lyrata
Source: Plant Reactome R-ALY-8932729; GO: response to stimulus (GO:0050896)

Inferred computationally, by protein orthology, from the curated rice pathway; names of forms and residue numbers follow that pathway's proteins.

Contains the pathways:
- Response to cold temperature
- Response to Drought
- Flowering under drought stress
- Response to heavy metals
- Response to salinity
- Gravitropism under normal or artificial gravity environments

Members (sub-pathways included) (232): ATMPK3, Al_scaffold_0001_1171, Al_scaffold_0001_3249, Al_scaffold_0002_210, Al_scaffold_0003_2177, Al_scaffold_0004_1917, Al_scaffold_0005_81, Al_scaffold_0006_1511, Al_scaffold_0006_1694, Al_scaffold_0048_9, Al_scaffold_0240_1, GPT1, LOC9299689, LOC9299706, LOC9300172, LOC9300559, LOC9300574, LOC9300767, LOC9301016, LOC9301094, LOC9301121, LOC9301277, LOC9301960, LOC9301964, LOC9302053, LOC9302387, LOC9302423, LOC9302463, LOC9302505, LOC9302737, LOC9302817, LOC9302842, LOC9302861, LOC9302903, LOC9302908, LOC9303064, LOC9303149, LOC9303164, LOC9303211, LOC9303300, LOC9303698, LOC9304137, LOC9304220, LOC9304778, LOC9304843, LOC9304999, LOC9305010, LOC9305071, LOC9305097, LOC9305254, LOC9305808, LOC9306075, LOC9306084, LOC9306128, LOC9306257, LOC9306875, LOC9307120, LOC9307131, LOC9307632, LOC9307722, LOC9307757, LOC9307923, LOC9307942, LOC9308439, LOC9308580, LOC9308895, LOC9308952, LOC9309215, LOC9309362, LOC9309780, LOC9309813, LOC9309850, LOC9310171, LOC9310191, LOC9310252, LOC9310261, LOC9310561, LOC9311406, LOC9311834, LOC9312103, LOC9312455, LOC9312635, LOC9313221, LOC9313781, LOC9313806, LOC9313834, LOC9313896, LOC9313986, LOC9314405, LOC9314626, LOC9314746, LOC9314883, LOC9315004, LOC9315220, LOC9315280, LOC9315722, LOC9315729, LOC9316064, LOC9316377, LOC9317012, LOC9317145, LOC9317417, LOC9317501, LOC9317750, LOC9317765, LOC9318057, LOC9318060, LOC9318127, LOC9318261, LOC9318294, LOC9318391, LOC9318615, LOC9318635, LOC9318697, LOC9318796, LOC9319261, LOC9319481, LOC9320116, LOC9320155, LOC9320191, LOC9320357, LOC9320390, LOC9320468, LOC9320972, LOC9321238, LOC9321387, LOC9321592, LOC9321805, LOC9322135, LOC9322136, LOC9322145, LOC9322329, LOC9323229, LOC9323253, LOC9323391, LOC9323395, LOC9323441, LOC9323652, LOC9323667, LOC9323748, LOC9323781, LOC9323818, LOC9323975, LOC9323986, LOC9324047, LOC9324129, LOC9324785, LOC9324956, LOC9325070, LOC9325419, LOC9325498, LOC9325700, LOC9325712, LOC9325760, LOC9325821, LOC9325825, LOC9326001, LOC9326186, LOC9326296, LOC9326392, LOC9326598, LOC9326631, LOC9326752, LOC9326929, LOC9326930, LOC9327077, LOC9327124, LOC9327393, LOC9327466, LOC9328218, LOC9328537, LOC9328760, LOC9328780, LOC9329019, LOC9329199, LOC9329294, LOC9329547, LOC9329679, LOC9330275, LOC9330506, LOC9330667, LOC9330737, NCED4, WRKY40, WRKY69, fgenesh1_pg.C_scaffold_1003846, fgenesh1_pg.C_scaffold_3003249, fgenesh1_pg.C_scaffold_5002781, fgenesh1_pm.C_scaffold_1000980, fgenesh1_pm.C_scaffold_1001641, fgenesh1_pm.C_scaffold_1003276, fgenesh1_pm.C_scaffold_2001166, fgenesh1_pm.C_scaffold_4001405, fgenesh1_pm.C_scaffold_4002225, fgenesh1_pm.C_scaffold_6001187, fgenesh1_pm.C_scaffold_8000499, fgenesh2_kg.1__1363__AT1G12610.1, fgenesh2_kg.1__2408__AT1G22190.1, fgenesh2_kg.1__3195__AT1G30210.2, fgenesh2_kg.1__328__AT1G03970.1, fgenesh2_kg.1__3660__AT1G36060.1, fgenesh2_kg.1__3830__AT1G47270.1, fgenesh2_kg.1__945__AT1G09090.2, fgenesh2_kg.2__1937__AT1G76500.1, fgenesh2_kg.3__1134__AT3G10920.1, fgenesh2_kg.3__1585__AT3G14720.1, fgenesh2_kg.3__2145__AT3G19290.1, fgenesh2_kg.3__790__AT3G07610.1, fgenesh2_kg.4__2317__AT2G41740.1, fgenesh2_kg.5__1540__AT3G51910.1, fgenesh2_kg.5__2178__AT3G57410.1, fgenesh2_kg.6__2823__AT4G06746.1, fgenesh2_kg.6__2979__AT4G09990.1, fgenesh2_kg.6__3260__AT4G04920.1, fgenesh2_kg.6__690__AT5G07310.1, fgenesh2_kg.6__773__AT5G08070.1, fgenesh2_kg.7__1712__AT4G25470.1, fgenesh2_kg.7__2455__AT4G18390.1, fgenesh2_kg.7__541__AT4G35390.1, fgenesh2_kg.8__1063__AT5G51820.1, fgenesh2_kg.8__2066__AT5G60970.1, fgenesh2_kg.8__61__AT5G47370.1, fgenesh2_kg.8__698__AT5G48300.1, scaffold_101390.1, scaffold_104275.1, scaffold_203017.1, scaffold_39800002.1, scaffold_400172.1, scaffold_402354.1, scaffold_601807.1, scaffold_602129.1, scaffold_703082.1
Oryza sativa Japonica Group genes: CPK13, CPK5, RBOHE, RBOHF